A KEGG organism pathway
Organism: Sphingomonas hankookensis (Prokaryotes > Bacteria > Alphaproteobacteria > Sphingomonas)
Projected from a reference pathway through KEGG orthologs, so not all of it need apply to this organism.

[Reactions]
  Formaldehyde => Formate. Formaldehyde + NAD+ + H2O <=> Formate + NADH + H+ (R00604, EC 1.2.1.46). Catalysed by glutathione-independent formaldehyde dehydrogenase: PPZ50_17400.
  Chloroacetaldehyde => Chloroacetic acid. Chloroacetaldehyde + NAD+ + H2O <=> Chloroacetic acid + NADH + H+ (R05286, EC 1.2.1.3). Catalysed by aldehyde dehydrogenase (NAD+): PPZ50_10810.
  trans-3-Chloro-2-propene-1-ol => trans-3-Chloroallyl aldehyde. trans-3-Chloro-2-propene-1-ol + NAD+ <=> trans-3-Chloroallyl aldehyde + NADH + H+ (R05233, EC 1.1.1.1). Catalysed by S-(hydroxymethyl)glutathione dehydrogenase / alcohol dehydrogenase: PPZ50_08655, PPZ50_17395, PPZ50_04545.
  trans-3-Chloroallyl aldehyde => trans-3-Chloroacrylic acid. trans-3-Chloroallyl aldehyde + H2O <=> trans-3-Chloroacrylic acid + 2 H+ (R05237, EC 1.2.1.3). Catalysed by aldehyde dehydrogenase (NAD+): PPZ50_10810.
  cis-3-Chloro-2-propene-1-ol => cis-3-Chloroallyl aldehyde. cis-3-Chloro-2-propene-1-ol + NAD+ <=> cis-3-Chloroallyl aldehyde + NADH + H+ (R05234, EC 1.1.1.1). Catalysed by S-(hydroxymethyl)glutathione dehydrogenase / alcohol dehydrogenase: PPZ50_08655, PPZ50_17395, PPZ50_04545.
  cis-3-Chloroallyl aldehyde => cis-3-Chloroacrylic acid. cis-3-Chloroallyl aldehyde + H2O <=> cis-3-Chloroacrylic acid + 2 H+ (R05238, EC 1.2.1.3). Catalysed by aldehyde dehydrogenase (NAD+): PPZ50_10810.

Name of this pathway: Chloroalkane and chloroalkene degradation - Sphingomonas hankookensis
KEGG pathway shan00625
Class: Metabolism > Xenobiotics biodegradation and metabolism
